Anaplerotic Reactions in Hymenobacter coccineus CCM 8649
Subsystem of EMBL GEMs Hymenobacter coccineus CCM 8649, a genome-scale metabolic model of Hymenobacter coccineus CCM 8649. It holds 4 reactions and 4 genes.
The model file names no subsystems; reactions are grouped by the subsystem or pathway that their identifiers have in BiGG, VMH, KEGG or MetaCyc, so a group may be only a fragment of its pathway.

1. Malic enzyme (NADP), EC 1.1.1.40
   L-Malate + Nicotinamide adenine dinucleotide phosphate => CO2 + Nicotinamide adenine dinucleotide phosphate - reduced + Pyruvate  (cytosol)
   Genes: WP_070746640.1

2. Inorganic diphosphatase, EC 3.6.1.1
   H2O + Diphosphate => H+ + 2 Phosphate  (cytosol)
   Genes: WP_070742552.1 or WP_070747437.1

3. Inorganic triphosphatase, EC 3.6.1.25
   H2O + Inorganic triphosphate => H+ + Phosphate + Diphosphate  (cytosol)
   Genes: WP_070747437.1

4. Phosphoenolpyruvate carboxykinase, EC 4.1.1.49
   ATP + Oxaloacetate => ADP + CO2 + Phosphoenolpyruvate  (cytosol)
   Genes: WP_083326246.1

Genes: WP_070746640.1, WP_070742552.1, WP_070747437.1, WP_083326246.1